Lipoprotein biosynthesis (N-acyl transfer) in Actinomadura verrucosospora

Class: Protein modification. Proteins placed by automatic annotation (unreviewed entries).

Member: apolipoprotein N-acyltransferase (EC 2.3.1.269). Genes: lnt (ACTIVE_0959, A0A7D3ZIZ0)
  N-terminal S-1,2-diacyl-sn-glyceryl-L-cysteinyl-[lipoprotein] + a glycerophospholipid = N-acyl-S-1,2-diacyl-sn-glyceryl-L-cysteinyl-[lipoprotein] + a 2-acyl-sn-glycero-3-phospholipid + H(+) [RHEA:48228]
